Carbohydrate metabolism > sorbitol metabolism > sorbitol dehydrogenase
Secale cereale, MapMan bin assignment (PLAZA 5.0)

Identifier: 3.5.2
Parent bin: Carbohydrate metabolism > sorbitol metabolism

Genes assigned to this bin (1):
- GWHGASIY039065
